Ubiquinone biosynthesis in Swingsia samuiensis AH83

Genome GCF_006542355.1 (Alphaproteobacteria); 5 of 9 orthologous groups present.

- UbiC, Chorismate lyase (COG3161; EC 4.1.3.40): E3D00_RS02840 (WP_141459766.1, 183 aa)
  chorismate = 4-hydroxybenzoate + pyruvate
- UbiA, 4-hydroxybenzoate polyprenyltransferase (COG0382; EC 2.5.1.39): E3D00_RS08800 (WP_141461798.1, 303 aa)
  an all-trans-polyprenyl diphosphate + 4-hydroxybenzoate = a 4-hydroxy-3-(all-trans-polyprenyl)benzoate + diphosphate
- UbiH, 2-polyprenyl-6-methoxyphenol hydroxylase (COG0654; EC 1.14.13.240): E3D00_RS05580 (WP_141460699.1, 405 aa), E3D00_RS09960 (WP_141462199.1, 392 aa)
  a 2-(all-trans-polyprenyl)phenol + NADPH + O2 + H(+) = a 3-(all-trans-polyprenyl)benzene-1,2-diol + NADP(+) + H2O
- AarF, Probable protein kinase of UbiI (COG0661): E3D00_RS08265 (WP_141461613.1, 453 aa)
- UbiG, 2-polyprenyl-6-hydroxyphenol methylase (COG2227; EC 2.1.1.222): E3D00_RS00205 (WP_141458853.1, 251 aa), E3D00_RS02250 (WP_141459563.1, 421 aa)
  a 3-(all-trans-polyprenyl)benzene-1,2-diol + S-adenosyl-L-methionine = a 2-methoxy-6-(all-trans-polyprenyl)phenol + S-adenosyl-L-homocysteine + H(+)
Not found in this genome: UbiD (COG0043), UbiX (COG0163), COQ7 (COG2941), COQ4 (COG5031)
